Organism: Sulfuriferula multivorans. Proteins placed by automatic annotation (unreviewed entries).

Member: apolipoprotein N-acyltransferase (EC 2.3.1.269). Genes: lnt (SFMTTN_0731, A0A401JBJ9)
  N-terminal S-1,2-diacyl-sn-glyceryl-L-cysteinyl-[lipoprotein] + a glycerophospholipid = N-acyl-S-1,2-diacyl-sn-glyceryl-L-cysteinyl-[lipoprotein] + a 2-acyl-sn-glycero-3-phospholipid + H(+) [RHEA:48228]

Pathway: lipoprotein biosynthesis (N-acyl transfer) (protein modification) in Sulfuriferula multivorans.
